One subsystem of AGORA2 Anaerotruncus colihominis ERR1022453, a genome-scale metabolic model of Anaerotruncus colihominis ERR1022453, version 2.01: 4 reactions and 3 genes.

1. Dimethylallyltranstransferase, EC 2.5.1.1
   Dimethylallyl diphosphate + Isopentenyl diphosphate => Geranyl diphosphate + Diphosphate  (cytosol)
   Genes: ERR1022453.contigs.RAST.CDS.3981 and unknown genes

2. Geranyltranstransferase, EC 2.5.1.10
   Geranyl diphosphate + Isopentenyl diphosphate => Farnesyl diphosphate + Diphosphate  (cytosol)
   Genes: ERR1022453.contigs.RAST.CDS.3981 and unknown genes

3. Farnesyltranstransferase, EC 2.5.1.29
   Farnesyl diphosphate + Isopentenyl diphosphate => 2-trans,6-trans,10-trans-geranylgeranyl diphosphate(3-) + Diphosphate  (cytosol)
   Genes: ERR1022453.contigs.RAST.CDS.694

4. Farnesyltranstransferase (Trans, Trans, Cis-Geranylgeranyl Diphosphate-Generating), EC 2.5.1.-
   Farnesyl diphosphate + Isopentenyl diphosphate => Diphosphate + trans,trans,cis-Geranylgeranyl diphosphate  (cytosol)
   Genes: ERR1022453.contigs.RAST.CDS.2012

Subsystem: Cholesterol metabolism